Clusters of the STRING functional association network
Organism: Juglans regia

Mixed, incl. Triacylglycerol lipase OBL1-like, and Phosphatidylserine 1-acylhydrolase activity: LOC108982941, LOC108985625, LOC108991017, LOC109009086, LOC109013464
Galactolipase activity, and Lipase 3 N-terminal region: LOC108987141, LOC108988978, LOC108994293, LOC108994298, LOC109001971, LOC109004952
Double fertilization forming a zygote and endosperm, and Late exocytosis, associated with Golgi transport: LOC108984138, LOC109003218, LOC109004100, LOC109006352, LOC109020743, LOC109020869, LOC109022148
CPSF6/7 family, and Nuclear export signal receptor activity: LOC108985299, LOC108990803, LOC108994465, LOC108997105, LOC109012277
mRNA 3-UTR binding, and RNA recognition motif: LOC108980604, LOC108981026, LOC108981229, LOC108982136, LOC108983014, LOC108983459, LOC108983735, LOC108984032, LOC108984121, LOC108984456, LOC108984984, LOC108986551, LOC108986717, LOC108987899, LOC108990562, LOC108990593, LOC108992267, LOC108992616, LOC108992965, LOC108993375, LOC108993403, LOC108994243, LOC108996002, LOC108996814, LOC108997381, LOC108998923, LOC108998988, LOC108999307, LOC108999661, LOC108999969, LOC109000039, LOC109001121, LOC109001387, LOC109001525, LOC109001818, LOC109002235, LOC109002990, LOC109003409, LOC109004964, LOC109005368, LOC109005896, LOC109006621, LOC109006809, LOC109007074, LOC109007674, LOC109007695, LOC109008441, LOC109008474, LOC109010726, LOC109012561, LOC109012630, LOC109013517, LOC109013524, LOC109014491, LOC109015193, LOC109016391, LOC109020627, LOC109021094, LOC109021647
Mixed, incl. mRNA 3-UTR binding, and Positive regulation of mRNA processing: LOC108980604, LOC108981026, LOC108981229, LOC108982136, LOC108983014, LOC108983459, LOC108983735, LOC108984032, LOC108984121, LOC108984456, LOC108984984, LOC108986551, LOC108986717, LOC108987899, LOC108990562, LOC108992616, LOC108992965, LOC108993375, LOC108993403, LOC108994243, LOC108996002, LOC108996814, LOC108997381, LOC108998923, LOC108998988, LOC108999307, LOC108999661, LOC108999969, LOC109000039, LOC109001121, LOC109001525, LOC109001818, LOC109002235, LOC109002990, LOC109003409, LOC109004964, LOC109005896, LOC109006621, LOC109006809, LOC109007074, LOC109007674, LOC109008441, LOC109008474, LOC109010726, LOC109012561, LOC109012630, LOC109013517, LOC109013524, LOC109014491, LOC109015193, LOC109016391, LOC109020627, LOC109021647
Mixed, incl. mRNA 3-UTR binding, and Positive regulation of mRNA processing: LOC108981026, LOC108981229, LOC108982136, LOC108983459, LOC108983735, LOC108984032, LOC108984121, LOC108984456, LOC108986551, LOC108990562, LOC108992965, LOC108994243, LOC108996002, LOC108997381, LOC108998923, LOC108998988, LOC108999307, LOC108999661, LOC108999969, LOC109000039, LOC109001121, LOC109001818, LOC109002235, LOC109002990, LOC109003409, LOC109005896, LOC109007074, LOC109007674, LOC109008441, LOC109008474, LOC109010726, LOC109012561, LOC109013517, LOC109013524, LOC109014491, LOC109015193, LOC109016391, LOC109020627, LOC109021647
Mixed, incl. Positive regulation of mRNA processing, and mRNA 3-UTR binding: LOC108981026, LOC108981229, LOC108982136, LOC108983459, LOC108983735, LOC108984032, LOC108984121, LOC108984456, LOC108990562, LOC108992965, LOC108994243, LOC108996002, LOC108997381, LOC108998923, LOC108998988, LOC108999307, LOC108999661, LOC108999969, LOC109000039, LOC109001121, LOC109001818, LOC109002235, LOC109003409, LOC109005896, LOC109007074, LOC109007674, LOC109010726, LOC109012561, LOC109013517, LOC109013524, LOC109015193, LOC109016391, LOC109020627, LOC109021647
Mixed, incl. Positive regulation of mRNA processing, and mRNA 3-UTR binding: LOC108981026, LOC108981229, LOC108982136, LOC108983459, LOC108983735, LOC108984032, LOC108984121, LOC108984456, LOC108990562, LOC108992965, LOC108994243, LOC108996002, LOC108998988, LOC108999307, LOC108999661, LOC109000039, LOC109001121, LOC109001818, LOC109002235, LOC109003409, LOC109005896, LOC109007074, LOC109007674, LOC109010726, LOC109012561, LOC109013524, LOC109015193, LOC109016391, LOC109020627
Mixed, incl. mRNA 3-UTR binding, and Positive regulation of mRNA processing: LOC108981229, LOC108982136, LOC108984121, LOC108990562, LOC108992965, LOC108994243, LOC108998988, LOC108999307, LOC108999661, LOC109000039, LOC109001121, LOC109001818, LOC109002235, LOC109003409, LOC109005896, LOC109007074, LOC109007674, LOC109010726, LOC109012561, LOC109013524, LOC109015193, LOC109016391, LOC109020627
Mixed, incl. mRNA 3-UTR binding, and Positive regulation of mRNA processing: LOC108981229, LOC108982136, LOC108992965, LOC108994243, LOC108998988, LOC108999307, LOC109000039, LOC109001818, LOC109002235, LOC109003409, LOC109005896, LOC109007074, LOC109007674, LOC109010726, LOC109012561, LOC109013524, LOC109015193
Mixed, incl. Regulation of cell fate determination, and RNA recognition motif domain, eukaryote: LOC108981229, LOC108998988, LOC108999307, LOC109000039, LOC109007074, LOC109007674
Myb domain: LOC108979251, LOC108979752, LOC108980145, LOC108980519, LOC108981000, LOC108981397, LOC108984049, LOC108984259, LOC108984663, LOC108984748, LOC108985051, LOC108985085, LOC108985880, LOC108986199, LOC108987984, LOC108988279, LOC108990393, LOC108991460, LOC108991929, LOC108991955, LOC108992780, LOC108992800, LOC108992913, LOC108993101, LOC108993858, LOC108993912, LOC108995419, LOC108995584, LOC108996080, LOC108996157, LOC108996202, LOC108997042, LOC108997066, LOC108999061, LOC108999961, LOC109000626, LOC109001129, LOC109001234, LOC109001565, LOC109003325, LOC109007323, LOC109007631, LOC109007762, LOC109007798, LOC109007809, LOC109008846, LOC109009120, LOC109011750, LOC109012091, LOC109012482, LOC109013472, LOC109014792, LOC109015309, LOC109019164, LOC109022035
Myb domain: LOC108979752, LOC108980145, LOC108980519, LOC108981000, LOC108981397, LOC108984049, LOC108984259, LOC108984663, LOC108984748, LOC108985051, LOC108985085, LOC108985880, LOC108986199, LOC108987984, LOC108988279, LOC108990393, LOC108991460, LOC108991929, LOC108991955, LOC108992780, LOC108992800, LOC108992913, LOC108993101, LOC108993858, LOC108993912, LOC108995419, LOC108995584, LOC108996157, LOC108997042, LOC108997066, LOC108999061, LOC108999961, LOC109000626, LOC109001129, LOC109001234, LOC109001565, LOC109007323, LOC109007631, LOC109007762, LOC109007798, LOC109009120, LOC109011750, LOC109012091, LOC109012482, LOC109013472, LOC109014792, LOC109015309, LOC109019164, LOC109022035
Myb domain: LOC108979752, LOC108980145, LOC108980519, LOC108981000, LOC108981397, LOC108984049, LOC108984259, LOC108984748, LOC108985051, LOC108985085, LOC108985880, LOC108986199, LOC108987984, LOC108990393, LOC108991929, LOC108991955, LOC108992800, LOC108992913, LOC108993101, LOC108993858, LOC108993912, LOC108995419, LOC108995584, LOC108996157, LOC108997042, LOC108997066, LOC108999061, LOC108999961, LOC109000626, LOC109001129, LOC109001234, LOC109001565, LOC109007323, LOC109007631, LOC109007798, LOC109009120, LOC109011750, LOC109012091, LOC109013472, LOC109014792, LOC109015309, LOC109019164, LOC109022035
Myb domain: LOC108979752, LOC108980145, LOC108980519, LOC108981000, LOC108981397, LOC108984049, LOC108984259, LOC108984748, LOC108985085, LOC108986199, LOC108991929, LOC108993101, LOC108993858, LOC108993912, LOC108995419, LOC108995584, LOC108997042, LOC108999061, LOC109001129, LOC109001234, LOC109001565, LOC109007323, LOC109007631, LOC109012091, LOC109013472, LOC109014792, LOC109015309, LOC109022035
Mixed, incl. Regulation of cell morphogenesis involved in differentiation, and Positive regulation of auxin mediated signaling pathway: LOC108980145, LOC108981397, LOC108984259, LOC108985085, LOC108986199, LOC108993858, LOC108995584, LOC108999061, LOC109001129, LOC109007631, LOC109012091, LOC109013472, LOC109022035
Mixed, incl. Positive regulation of auxin mediated signaling pathway, and Regulation of cell morphogenesis involved in differentiation: LOC108980145, LOC108981397, LOC108993858, LOC108995584, LOC109001129
Mixed, incl. Regulation of secondary cell wall biogenesis, and SANT domain: LOC108985085, LOC108986199, LOC108999061, LOC109012091, LOC109013472
Mixed, incl. MYB-like transcription factor EOBI/EOBII-like, plant, and Regulation of secondary cell wall biogenesis: LOC108979752, LOC108980519, LOC108981000, LOC108984049, LOC108984748, LOC108991929, LOC108993912, LOC108995419, LOC108997042, LOC109001234, LOC109001565, LOC109014792, LOC109015309
Mixed, incl. MYB-like transcription factor EOBI/EOBII-like, plant, and Morphogenesis of a branching structure: LOC108979752, LOC108980519, LOC108981000, LOC108991929, LOC108993912, LOC109015309
Mixed, incl. Positive regulation of auxin mediated signaling pathway, and Regulation of anthocyanin biosynthetic process: LOC108985051, LOC108987984, LOC108990393, LOC108991955, LOC108992800, LOC108992913, LOC108996157, LOC108997066, LOC109000626, LOC109007798, LOC109009120, LOC109019164
Myb domain: LOC108991955, LOC108992800, LOC108992913, LOC108997066, LOC109000626
Mixed, incl. MYB-like transcription factor EOBI/EOBII-like, plant, and Positive regulation of abscisic acid-activated signaling pathway: LOC108984663, LOC108988279, LOC108991460, LOC108992780, LOC109007762, LOC109012482
Positive regulation of auxin mediated signaling pathway, and Myb domain: LOC108979251, LOC108996080, LOC108996202, LOC109003325, LOC109007809, LOC109008846
Mixed, incl. Positive regulation of mRNA processing, and mRNA 3-UTR binding: LOC108992965, LOC108994243, LOC109002235, LOC109005896, LOC109013524, LOC109015193
Regulation of secondary cell wall biogenesis, and SANT  SWI3, ADA2, N-CoR and TFIIIB DNA-binding domains: LOC108984373, LOC109008815, LOC109014651, LOC109015004, LOC109020337
Mixed, incl. Regulation of cytokinesis, and Suberin biosynthetic process: LOC108981451, LOC108984306, LOC108990588, LOC109004667, LOC109008812, LOC109009511
Mixed, incl. Regulation of secondary cell wall biogenesis, and SANT domain: LOC109005611, LOC109012280, LOC109019196, LOC109019528, LOC109021947
Mixed, incl. Positive regulation of flavonoid biosynthetic process, and Bicarbonate transporter, eukaryotic: LOC108985307, LOC108987184, LOC108994724, LOC108994816, LOC108996040, LOC109004827, LOC109013110
LETM1/MDM38-like, and Formation of anatomical boundary: LOC108990507, LOC109009264, LOC109009907, LOC109013648, LOC109018848
Mixed, incl. Proanthocyanidin biosynthetic process, and Epidermal cell fate specification: LOC108979206, LOC108981321, LOC108982488, LOC108985192, LOC108985212, LOC108986109, LOC108987132, LOC108987948, LOC108988081, LOC108991457, LOC108998428, LOC108998963, LOC109001985, LOC109004996, LOC109006034, LOC109006796, LOC109007528, LOC109008678, LOC109008699, LOC109008728, LOC109008735, LOC109012834, LOC109012952, LOC109013728, LOC109019248, LOC109019804, LOC109019805, LOC109021585
Proanthocyanidin biosynthetic process, and Positive regulation of anthocyanin metabolic process: LOC108982488, LOC108985192, LOC108985212, LOC108986109, LOC109001985, LOC109004996, LOC109006034, LOC109006796, LOC109008678, LOC109008699, LOC109008728, LOC109008735, LOC109012834, LOC109019248, LOC109019804, LOC109019805, LOC109021585
Proanthocyanidin biosynthetic process, and Positive regulation of anthocyanin metabolic process: LOC108982488, LOC108985192, LOC108985212, LOC108986109, LOC109001985, LOC109004996, LOC109006034, LOC109006796, LOC109012834, LOC109019248, LOC109019804, LOC109019805
Mixed, incl. Positive regulation of anthocyanin metabolic process, and Epidermal cell fate specification: LOC108982488, LOC108985192, LOC108985212, LOC108986109, LOC109006034, LOC109006796, LOC109012834
Mixed, incl. Epidermal cell fate specification, and Regulation of anthocyanin biosynthetic process: LOC108979206, LOC108981321, LOC108987132, LOC108987948, LOC108988081, LOC108991457, LOC108998428, LOC108998963, LOC109007528, LOC109012952, LOC109013728
Epidermal cell fate specification, and Cell-cell signaling involved in cell fate commitment: LOC108979206, LOC108981321, LOC108987132, LOC108998963, LOC109007528, LOC109012952
Mixed, incl. Transcription factor DIVARICATA-like, and Pseudouridine synthase, RsuA/RluA-like: LOC108985730, LOC108985737, LOC108992533, LOC108992758, LOC109007429, LOC109010509
G0 and Early G1, and Cyclins are a family of proteins that control the progression of cells through the cell cycle by activating cyclin-dependent kinase (Cdk) enzymes.: LOC108979248, LOC108979273, LOC108979725, LOC108980577, LOC108983175, LOC108985303, LOC108986834, LOC108987095, LOC108988357, LOC108989206, LOC108989487, LOC108990418, LOC108991232, LOC108992853, LOC108993465, LOC108993827, LOC108995051, LOC108996265, LOC108996506, LOC108997858, LOC108998279, LOC108998995, LOC108999811, LOC109000799, LOC109001959, LOC109002448, LOC109005066, LOC109007304, LOC109008080, LOC109009507, LOC109009506, LOC109009685, LOC109011576, LOC109013545, LOC109015786, LOC109015921, LOC109017484, LOC109018675, LOC109020937
G0 and Early G1, and E2F transcription factor CC-MB domain: LOC108979248, LOC108980577, LOC108985303, LOC108986834, LOC108987095, LOC108988357, LOC108989206, LOC108989487, LOC108991232, LOC108992853, LOC108993465, LOC108993827, LOC108995051, LOC108996265, LOC108996506, LOC108997858, LOC108998279, LOC108998995, LOC108999811, LOC109000799, LOC109001959, LOC109002448, LOC109005066, LOC109007304, LOC109008080, LOC109009507, LOC109009506, LOC109011576, LOC109013545, LOC109015786, LOC109015921, LOC109017484, LOC109018675
